CDP-diacylglycerol biosynthesis in Actinomadura kijaniata

Class: Phospholipid metabolism. Proteins placed by automatic annotation (unreviewed entries).

Sub-pathway: CDP-diacylglycerol from sn-glycerol 3-phosphate
Step 3 of 3: phosphatidate cytidylyltransferase (EC 2.7.7.41). Genes: HNR61_000963 (A0A7W3LJS4)
  a 1,2-diacyl-sn-glycero-3-phosphate + CTP + H(+) = a CDP-1,2-diacyl-sn-glycerol + diphosphate [RHEA:16229]
